Starch and sucrose metabolism - Lactobacillus amylolyticus
KEGG pathway lamy00500
Organism: Lactobacillus amylolyticus (Prokaryotes > Bacteria > Bacilli > Lactobacillus)
Projected from a reference pathway through KEGG orthologs, so not all of it need apply to this organism.
Class: Metabolism > Carbohydrate metabolism

## Reactions
* D-Glucose 1-phosphate => UDP-glucose. UTP + D-Glucose 1-phosphate <=> Diphosphate + UDP-glucose (R00289, EC 2.7.7.9). Catalysed by UTP--glucose-1-phosphate uridylyltransferase: B1745_05030, B1745_06200.
* D-Glucose 1-phosphate <=> D-Glucose 6-phosphate (R08639, EC 5.4.2.2). Catalysed by phosphoglucomutase: B1745_04730.
* beta-D-Glucose 1-phosphate <=> D-Glucose 6-phosphate (R11310, EC 5.4.2.6). Catalysed by beta-phosphoglucomutase: B1745_06765.
* D-Glucose 6-phosphate <=> D-Fructose 6-phosphate (R00771, EC 5.3.1.9). Catalysed by glucose-6-phosphate isomerase: pgi (B1745_04325).
* alpha,alpha'-Trehalose 6-phosphate => D-Glucose + D-Glucose 6-phosphate. H2O + alpha,alpha'-Trehalose 6-phosphate <=> D-Glucose + D-Glucose 6-phosphate (R00837, EC 3.2.1.122, 3.2.1.93). Catalysed by trehalose-6-phosphate hydrolase: B1745_07910; maltose-6'-phosphate glucosidase: B1745_05130.
* alpha,alpha-Trehalose => alpha,alpha'-Trehalose 6-phosphate. alpha,alpha-Trehalose + Protein N(pi)-phospho-L-histidine <=> alpha,alpha'-Trehalose 6-phosphate + Protein histidine (R02780, EC 2.7.1.201). Catalysed by sugar PTS system EIIA component: B1745_05110.
* Cellobiose => 6-Phospho-beta-D-glucosyl-(1,4)-D-glucose. Protein N(pi)-phospho-L-histidine + Cellobiose <=> Protein histidine + 6-Phospho-beta-D-glucosyl-(1,4)-D-glucose (R11172, EC 2.7.1.205). Catalysed by cellobiose PTS system EIIC component: B1745_06895, B1745_05065, B1745_06265.
* 6-Phospho-beta-D-glucosyl-(1,4)-D-glucose => D-Glucose 6-phosphate + D-Glucose. 6-Phospho-beta-D-glucosyl-(1,4)-D-glucose + H2O <=> D-Glucose + D-Glucose 6-phosphate (R00839, EC 3.2.1.86). Catalysed by 6-phospho-beta-glucosidase: B1745_03855, B1745_06295.
* Starch <=> Dextrin + Maltose (R02112, EC 3.2.1.133). Catalysed by cyclomaltodextrinase / maltogenic alpha-amylase / neopullulanase: B1745_06775.
* Maltose => D-Glucose. Maltose + H2O <=> 2 D-Glucose (R00028, EC 3.2.1.20). Catalysed by alpha-glucosidase: B1745_04870, B1745_06780.
* Maltose => D-Glucose + beta-D-Glucose 1-phosphate. Maltose + Orthophosphate <=> D-Glucose + beta-D-Glucose 1-phosphate (R01555, EC 2.4.1.8). Catalysed by maltose phosphorylase: B1745_06770.
* Maltose => Maltose 6'-phosphate. Protein N(pi)-phospho-L-histidine + Maltose <=> Protein histidine + Maltose 6'-phosphate (R04111, EC 2.7.1.208). Catalysed by alpha-glucoside PTS system EIICB component: B1745_05125; sugar PTS system EIIA component: B1745_05110.
* Maltose 6'-phosphate => D-Glucose + D-Glucose 6-phosphate. H2O + Maltose 6'-phosphate <=> D-Glucose + D-Glucose 6-phosphate (R00838, EC 3.2.1.122). Catalysed by maltose-6'-phosphate glucosidase: B1745_05130.
* Cyclomaltodextrin => Maltodextrin. Cyclomaltodextrin + H2O <=> Maltodextrin (R03122, EC 3.2.1.54). Catalysed by cyclomaltodextrinase / maltogenic alpha-amylase / neopullulanase: B1745_06775.
* Maltodextrin => Maltose. Maltodextrin + H2O <=> Maltose (R11262, EC 3.2.1.133). Catalysed by cyclomaltodextrinase / maltogenic alpha-amylase / neopullulanase: B1745_06775.
* Sucrose => D-Glucose + D-Fructose. Sucrose + H2O <=> D-Fructose + D-Glucose (R00801, EC 3.2.1.20, 3.2.1.26). Catalysed by alpha-glucosidase: B1745_04870, B1745_06780; beta-fructofuranosidase: B1745_01760.
* D-Fructose => D-Fructose 6-phosphate. ATP + D-Fructose <=> ADP + D-Fructose 6-phosphate (R00760, EC 2.7.1.4). Catalysed by fructokinase: B1745_00075.
* Sucrose <=> D-Fructose + D-Glucose 1-phosphate. Sucrose + Orthophosphate <=> D-Fructose + D-Glucose 1-phosphate (R00803, EC 2.4.1.7). Catalysed by sucrose phosphorylase: B1745_08065, B1745_08175.
* Sucrose => Sucrose 6-phosphate. Sucrose + Protein N(pi)-phospho-L-histidine <=> Sucrose 6-phosphate + Protein histidine (R00811, EC 2.7.1.211). Catalysed by sucrose PTS system EIIBCA or EIIBC component: B1745_01765.
* Sucrose 6-phosphate => D-Fructose + D-Glucose 6-phosphate. Sucrose 6-phosphate + H2O <=> D-Fructose + D-Glucose 6-phosphate (R03921, EC 3.2.1.26). Catalysed by beta-fructofuranosidase: B1745_01760.
